Organism: Digitaria exilis
Source: MapMan bin assignment (PLAZA 5.0)

Subgroup 1 (4):
Dexi3B01G0029120, Dexi3A01G0028250, Dexi3A01G0015380, Dexi3B01G0015630

Trans-long-chain prenyl (4):
Dexi4A01G0020840, Dexi4B01G0020250, Dexi6A01G0006600, Dexi6B01G0006080

MapMan bin: Coenzyme metabolism > prenylquinone biosynthesis > solanesyl diphosphate synthase activities
Identifier: 7.8.2
Parent bin: Coenzyme metabolism > prenylquinone biosynthesis
Child terms with annotated genes: Coenzyme metabolism > prenylquinone biosynthesis > solanesyl diphosphate synthase activities > solanesyl diphosphate synthase (SPS1/2) (4); Coenzyme metabolism > prenylquinone biosynthesis > solanesyl diphosphate synthase activities > trans-long-chain prenyl diphosphate synthase (PPPS) (4)
